Pentose phosphate pathway in Parasphingorhabdus marina DSM 22363

Class: Carbohydrate degradation. Proteins placed by automatic annotation (unreviewed entries).

Sub-pathway: D-glyceraldehyde 3-phosphate and beta-D-fructose 6-phosphate from D-ribose 5-phosphate and D-xylulose 5-phosphate (non-oxidative stage)
Step 2 of 3: transaldolase (EC 2.2.1.2). Genes: tal (SAMN02745824_2930, A0A1N6GPY9)
  D-sedoheptulose 7-phosphate + D-glyceraldehyde 3-phosphate = D-erythrose 4-phosphate + beta-D-fructose 6-phosphate [RHEA:17053]
